FAD biosynthesis in Ectopseudomonas oleovorans

Class: Cofactor biosynthesis. Proteins placed by automatic annotation (unreviewed entries).

Sub-pathway: FAD from FMN
Step 1 of 1: FAD synthase (EC 2.7.7.2); riboflavin kinase (EC 2.7.1.26). Genes: DBO86_05750 (A0A2T5PQN7)
  FMN + ATP + H(+) = FAD + diphosphate [RHEA:17237]
  riboflavin + ATP = FMN + ADP + H(+) [RHEA:14357]
